Glyoxylate and dicarboxylate metabolism in Clostridium baratii str Sullivan
Subsystem of AGORA2 Clostridium baratii str Sullivan, a genome-scale metabolic model of Clostridium baratii str Sullivan, version 2.01. It holds 8 reactions and 6 genes.

reaction | equation | compartment | EC | gene rule | PMID
Formate Dehydrogenase | Formate + NAD+ -> CO2 + NADH | cytosol | 1.2.1.2 | U729_RS05670 | -
Glycolate oxidase | glycolate + O2 -> glyoxylate + Hydrogen peroxide | cytosol | 1.1.3.15 | U729_RS08770 and unknown gene | -
Glyoxylate Oxidase | glyoxylate + H2O + NAD+ -> 2 H+ + NADH + oxalate(2-) | cytosol | - | U729_RS07140 | -
Glycolate oxidase | glycolate + Ubiquinone-8 -> glyoxylate + Ubiquinol-8 | cytosol | 1.1.3.15 | unknown genes and U729_RS08770 | -
Glycolate oxidase | glycolate + Menaquinone 8 -> glyoxylate + Menaquinol 8 | cytosol | 1.1.3.15 | U729_RS08770 and unknown genes | -
Glycolate oxidase | 2-Demethylmenaquinone 8 + glycolate -> 2-Demethylmenaquinol 8 + glyoxylate | cytosol | 1.1.3.15 | unknown gene and U729_RS08770 and unknown gene | -
lacaldehyde reductase (S-propane-1,2-diol forming) | H+ + (S)-lactaldehyde + NADH <-> (S)-propane-1,2-diol + NAD+ | cytosol | 1.1.1.77 | U729_RS01440 | -
L(+)-tartrate dehydratase | L-tartrate -> H2O + Oxaloacetate | cytosol | 4.2.1.32 | U729_RS06805 or U729_RS06800 | -